One subsystem of Corynebacterium-Pseudopelargi (paromita98/RECONSTRUCTION-OF-GENOME-SCALE-METABOLIC-MODEL), a genome-scale metabolic model of Corynebacterium pseudopelargi: 6 reactions and 1 gene.

1. fumarate reductase, EC 1.3.5.1
   Fumarate + Menaquinol 8 => Succinate + Menaquinone 8  (cytosol)

2. fumarate reductase complex (i.e. FRD, involved in anaerobic respiration, repressed in aerobic respiration), EC 1.3.5.1
   Succinate + Ubiquinone-8 => Fumarate + Ubiquinol-8  (cytosol)
   Genes: NZ_CP033898_1_2139553_2138837

3. fumarate reductase, EC 1.3.5.1
   Fumarate + 2-Demethylmenaquinol 8 => Succinate + 2-Demethylmenaquinone 8  (cytosol)

4. Succinic dehydrogenase, EC 1.3.5.1
   Succinate + Ubiquinone-6 => Fumarate + Ubiquinol-6  (cytosol)
   Genes: NZ_CP033898_1_2139553_2138837

5. succinate dehydrogenase (menaquinol 7:0 proton), EC 1.3.5.1
   Fumarate [cytosol] + mql7 [extracellular space] <=> Succinate [cytosol] + Menaquinone 7 [extracellular space]

6. succinate dehydrogenase (methylmenaquinol 7: 0proton), EC 1.3.5.1
   Fumarate [cytosol] + methymenaquinol 7 [extracellular space] => Succinate [cytosol] + methylmenaquinone 7 [extracellular space]

Subsystem: succinate to cytochrome bd oxidase electron transfer